Alpha-ribazole biosynthesis in Hymenobacter oligotrophus

Class: Nucleoside biosynthesis. Proteins placed by automatic annotation (unreviewed entries).

Sub-pathway: alpha-ribazole from 5,6-dimethylbenzimidazole
Step 1 of 2: nicotinate-nucleotide--dimethylbenzimidazole phosphoribosyltransferase (EC 2.4.2.21). Genes: cobT (D3Y59_01065, A0A3B7QV87)
  5,6-dimethylbenzimidazole + nicotinate beta-D-ribonucleotide = alpha-ribazole 5'-phosphate + nicotinate + H(+) [RHEA:11196]
